pyridoxal 5'-phosphate biosynthesis II

Organism: Panicum virgatum
Source: SwitchgrassCyc enzyme list, placed on PMN pathways by enzyme name (computationally predicted pathway/genome database)

Steps:
1. aldehydo-D-ribose 5-phosphate + D-glyceraldehyde 3-phosphate + L-glutamine => H+ + pyridoxal 5'-phosphate + L-glutamate + phosphate + 3 H2O (EC 4.3.3.6; RXN-11322)
   enzyme: pyridoxal 5'-phosphate synthase, encoded by Pavir.8KG246700, Pavir.2KG018100, Pavir.1NG038300, Pavir.1KG035000, Pavir.8NG299100, Pavir.9NG667500

Genes (6): Pavir.8KG246700, Pavir.2KG018100, Pavir.1NG038300, Pavir.1KG035000, Pavir.8NG299100, Pavir.9NG667500

Identifier: PWY-6466
Synonyms: vitamin B6 biosynthesis
Pathway class: Vitamin B6 Biosynthesis
Linked pathways: pyridoxal 5'-phosphate -> 4-amino-2-methyl-5-diphosphomethylpyrimidine biosynthesis II; D-glyceraldehyde 3-phosphate -> Glycolysis; D-ribose 5-phosphate -> pentose phosphate pathway (non-oxidative branch); L-glutamine -> L-glutamine biosynthesis I
Evidence in the reference record: experimental
References: PMID 20919991, 15771487, 16157873, 19523954, 14764090, 12271461, 12649274, 9791124

Summary (from the reference record of this pathway):
Pyridoxal-5'-phosphate (PLP, vitamin B6) is an essential cofactor in all living systems [PMID 7748903]. It plays an important role in amino acid and carbohydrate metabolism and has also been implicated in singlet oxygen resistance [PMID 11701851]. Some anaerobic bacteria, such as E. coli, synthsize pyridoxal 5'-phosphate from D-erythrose-4-phosphate and 1-deoxy-D-xylulose 5-phosphate in a multistep pathway, as described in pyridoxal 5'-phosphate biosynthesis I in MetaCyc. However, most bacteria, as well as archaebacteria, fungi, and plants synthesize PLP in a single complex reaction, as described in here. The reaction is catalyzed by the pyridoxal 5'-phosphate synthase complex, a dimeric complex that includes two different subunits [PMID 16030023]. The glutamine hydrolase subunit (encoded by pdxT) catalyzes the hydrolysis of L-glutamine, producing L-glutamate and ammonia [PMID 14585832]. The ammonia is not released from the enzyme - instead, it is channeled to the active site of the synthase subunit (pdxS) by a 100Å tunnel. The synthase subunit (Pdx1, pdxS) condenses the ammonium with D-ribose-5-phosphate and D-glyceraldehyde-3-phosphate in a complex series of reactions and produces pyridoxal 5'-phosphate [PMID 18271580]. The purified proteins have been used in vitro in a reconstituted system [PMID 15771487], and a detailed model for the enzyme's mechanism has been suggested [PMID 17189272, 18271580, 18260082, 18516049].
